Purine biosynthesis in Salipiger abyssi JLT2014

Genome GCF_001975705.1 (Alphaproteobacteria); 17 of 20 orthologous groups present.

- PurF, Glutamine phosphoribosylpyrophosphate amidotransferase (COG0034; EC 2.4.2.14): Ga0080574_RS21185 (WP_076706091.1, 489 aa)
  5-phospho-beta-D-ribosylamine + L-glutamate + diphosphate = 5-phospho-alpha-D-ribose 1-diphosphate + L-glutamine + H2O
- PurD, Phosphoribosylamine-glycine ligase (COG0151; EC 6.3.4.13): Ga0080574_RS23515 (WP_076705373.1, 420 aa)
  5-phospho-beta-D-ribosylamine + glycine + ATP = N(1)-(5-phospho-beta-D-ribosyl)glycinamide + ADP + phosphate + H(+)
- PurN, Folate-dependent phosphoribosylglycinamide formyltransferase (COG0299; EC 2.1.2.2): Ga0080574_RS22555 (WP_076704944.1, 198 aa)
  N(1)-(5-phospho-beta-D-ribosyl)glycinamide + (6R)-10-formyltetrahydrofolate = N(2)-formyl-N(1)-(5-phospho-beta-D-ribosyl)glycinamide + (6S)-5,6,7,8-tetrahydrofolate + H(+)
- PurU, Formyltetrahydrofolate hydrolase (COG0788; EC 3.5.1.10): Ga0080574_RS02000 (WP_076694785.1, 294 aa), Ga0080574_RS02070 (WP_076694820.1, 296 aa), Ga0080574_RS12725 (WP_076699678.1, 294 aa), Ga0080574_RS21715 (WP_076704478.1, 294 aa)
  (6R)-10-formyltetrahydrofolate + H2O = (6S)-5,6,7,8-tetrahydrofolate + formate + H(+)
- PurL1, Phosphoribosylformylglycinamidine (FGAM) synthase, synthetase domain (COG0046; EC 6.3.5.3): Ga0080574_RS20040 (WP_076703652.1, 719 aa)
  N(2)-formyl-N(1)-(5-phospho-beta-D-ribosyl)glycinamide + L-glutamine + ATP + H2O = 2-formamido-N(1)-(5-O-phospho-beta-D-ribosyl)acetamidine + L-glutamate + ADP + phosphate + H(+)
- PurL2, Phosphoribosylformylglycinamidine (FGAM) synthase, glutamine amidotransferase domain (COG0047; EC 6.3.5.3): Ga0080574_RS21070 (WP_076704103.1, 222 aa)
  N(2)-formyl-N(1)-(5-phospho-beta-D-ribosyl)glycinamide + L-glutamine + ATP + H2O = 2-formamido-N(1)-(5-O-phospho-beta-D-ribosyl)acetamidine + L-glutamate + ADP + phosphate + H(+)
- PurS, Phosphoribosylformylglycinamidine (FGAM) synthase, PurS subunit (COG1828; EC 6.3.5.3): Ga0080574_RS21065 (WP_076704100.1, 76 aa)
  N(2)-formyl-N(1)-(5-phospho-beta-D-ribosyl)glycinamide + L-glutamine + ATP + H2O = 2-formamido-N(1)-(5-O-phospho-beta-D-ribosyl)acetamidine + L-glutamate + ADP + phosphate + H(+)
- PurM, Phosphoribosylaminoimidazole (AIR) synthetase (COG0150; EC 6.3.3.1): Ga0080574_RS22560 (WP_076704946.1, 348 aa)
  2-formamido-N(1)-(5-O-phospho-beta-D-ribosyl)acetamidine + ATP = 5-amino-1-(5-phospho-beta-D-ribosyl)imidazole + ADP + phosphate + H(+)
- PurK, Phosphoribosylaminoimidazole carboxylase (NCAIR synthetase) (COG0026; EC 6.3.4.18): Ga0080574_RS14845 (WP_076700968.1, 356 aa)
  5-amino-1-(5-phospho-beta-D-ribosyl)imidazole + hydrogencarbonate + ATP = 5-carboxyamino-1-(5-phospho-D-ribosyl)imidazole + ADP + phosphate + 2 H(+)
- PurE, Phosphoribosylcarboxyaminoimidazole (NCAIR) mutase (COG0041; EC 5.4.99.18): Ga0080574_RS14840 (WP_076700963.1, 164 aa)
  5-carboxyamino-1-(5-phospho-D-ribosyl)imidazole + H(+) = 5-amino-1-(5-phospho-D-ribosyl)imidazole-4-carboxylate
- PurC, Phosphoribosylaminoimidazole-succinocarboxamide (SAICAR) synthase (COG0152; EC 6.3.2.6): Ga0080574_RS21060 (WP_076704097.1, 253 aa)
  5-amino-1-(5-phospho-D-ribosyl)imidazole-4-carboxylate + L-aspartate + ATP = (2S)-2-[5-amino-1-(5-phospho-beta-D-ribosyl)imidazole-4-carboxamido]succinate + ADP + phosphate + 2 H(+)
- PurB, Adenylosuccinate lyase (COG0015; EC 4.3.2.2): Ga0080574_RS10830 (WP_076698640.1, 350 aa), Ga0080574_RS15390 (WP_076701361.1, 435 aa)
  (1) N(6)-(1,2-dicarboxyethyl)-AMP = fumarate + AMP. (2) (2S)-2-[5-amino-1-(5-phospho-beta-D-ribosyl)imidazole-4-carboxamido]succinate = 5-amino-1-(5-phospho-beta-D-ribosyl)imidazole-4-carboxamide + fumarate
- PurH, Phosphoribosylaminoimidazolecarboxamide formyltransferase (AICAR transformylase) (COG0138; EC 2.1.2.3): Ga0080574_RS23850 (WP_076705507.1, 529 aa)
  (6R)-10-formyltetrahydrofolate + 5-amino-1-(5-phospho-beta-D-ribosyl)imidazole-4-carboxamide = 5-formamido-1-(5-phospho-D-ribosyl)imidazole-4-carboxamide + (6S)-5,6,7,8-tetrahydrofolate
- PurA, Adenylosuccinate synthase (COG0104; EC 6.3.4.4): Ga0080574_RS05735 (WP_076695970.1, 430 aa)
  IMP + L-aspartate + GTP = N(6)-(1,2-dicarboxyethyl)-AMP + GDP + phosphate + 2 H(+)
- GuaB, IMP dehydrogenase/GMP reductase (COG0516; EC 1.1.1.205): Ga0080574_RS22655 (WP_076704986.1, 482 aa)
  IMP + NAD(+) + H2O = XMP + NADH + H(+)
- GuaA1, GMP synthase, glutamine amidotransferase domain (COG0518; EC 6.3.5.2): Ga0080574_RS07080 (WP_076696478.1, 227 aa), Ga0080574_RS22220 (WP_156876430.1, 523 aa), Ga0080574_RS23600 (WP_076705405.1, 244 aa)
  XMP + L-glutamine + ATP + H2O = GMP + L-glutamate + AMP + diphosphate + 2 H(+)
- GuaA2, GMP synthase, PP-ATPase domain/subunit (COG0519; EC 6.3.5.2): Ga0080574_RS22220 (WP_156876430.1, 523 aa)
  XMP + L-glutamine + ATP + H2O = GMP + L-glutamate + AMP + diphosphate + 2 H(+)
Not found in this genome: PurT (COG0027), PurP (COG1759), PurO (COG3363)
